# Phenylalanine, tyrosine and tryptophan biosynthesis - Brucella anthropi OAB
KEGG pathway oah00400
Organism: Brucella anthropi OAB (Prokaryotes > Bacteria > Alphaproteobacteria > Brucella)
The steps and any description are KEGG's general ones. This genome's genes are matched to them by orthology.
Class: Metabolism > Amino acid metabolism

[Shikimate pathway, phosphoenolpyruvate + erythrose-4P => chorismate (module M00022, complete in this genome)]
1. Phosphoenolpyruvate + D-Erythrose 4-phosphate => 2-Dehydro-3-deoxy-D-arabino-heptonate 7-phosphate. Phosphoenolpyruvate + D-Erythrose 4-phosphate + H2O <=> 2-Dehydro-3-deoxy-D-arabino-heptonate 7-phosphate + Orthophosphate (R01826, EC 2.5.1.54). Catalysed by 3-deoxy-7-phosphoheptulonate synthase: DR92_1588.
2. 2-Dehydro-3-deoxy-D-arabino-heptonate 7-phosphate => 3-Dehydroquinate. 2-Dehydro-3-deoxy-D-arabino-heptonate 7-phosphate <=> 3-Dehydroquinate + Orthophosphate (R03083, EC 4.2.3.4). Catalysed by 3-dehydroquinate synthase: aroB (DR92_451).
3. 3-Dehydroquinate <=> 3-Dehydroshikimate. 3-Dehydroquinate <=> 3-Dehydroshikimate + H2O (R03084, EC 4.2.1.10). Catalysed by 3-dehydroquinate dehydratase II: aroQ (DR92_1781).
4. 3-Dehydroshikimate <=> Shikimate. Shikimate + NADP+ <=> 3-Dehydroshikimate + NADPH + H+ (R02413, EC 1.1.1.25). Catalysed by shikimate dehydrogenase: aroE (DR92_388).
5. Shikimate => Shikimate 3-phosphate. ATP + Shikimate <=> ADP + Shikimate 3-phosphate (R02412, EC 2.7.1.71). Catalysed by shikimate kinase: DR92_450.
6. Shikimate 3-phosphate <=> 5-O-(1-Carboxyvinyl)-3-phosphoshikimate. Phosphoenolpyruvate + Shikimate 3-phosphate <=> Orthophosphate + 5-O-(1-Carboxyvinyl)-3-phosphoshikimate (R03460, EC 2.5.1.19). Catalysed by 3-phosphoshikimate 1-carboxyvinyltransferase: aroA (DR92_219).
7. 5-O-(1-Carboxyvinyl)-3-phosphoshikimate => Chorismate. 5-O-(1-Carboxyvinyl)-3-phosphoshikimate <=> Chorismate + Orthophosphate (R01714, EC 4.2.3.5). Catalysed by chorismate synthase: aroC (DR92_2402).

[Tryptophan biosynthesis, chorismate => tryptophan (module M00023, complete in this genome)]
1. Chorismate => Anthranilate. Chorismate + Ammonia <=> Anthranilate + Pyruvate + H2O (R00985, EC 4.1.3.27). Catalysed by anthranilate synthase: DR92_1081. Alternatively: Chorismate + L-Glutamine <=> Anthranilate + Pyruvate + L-Glutamate (R00986, EC 4.1.3.27). Catalysed by anthranilate synthase: DR92_1081.
2. Anthranilate <=> N-(5-Phospho-D-ribosyl)anthranilate. N-(5-Phospho-D-ribosyl)anthranilate + Diphosphate <=> Anthranilate + 5-Phospho-alpha-D-ribose 1-diphosphate (R01073, EC 2.4.2.18). Catalysed by anthranilate phosphoribosyltransferase: trpD (DR92_1541).
3. N-(5-Phospho-D-ribosyl)anthranilate <=> 1-(2-Carboxyphenylamino)-1-deoxy-D-ribulose 5-phosphate (R03509, EC 5.3.1.24). Catalysed by phosphoribosylanthranilate isomerase: DR92_347.
4. 1-(2-Carboxyphenylamino)-1-deoxy-D-ribulose 5-phosphate <=> Indoleglycerol phosphate. 1-(2-Carboxyphenylamino)-1-deoxy-D-ribulose 5-phosphate <=> Indoleglycerol phosphate + CO2 + H2O (R03508, EC 4.1.1.48). Catalysed by indole-3-glycerol phosphate synthase: DR92_1540.
5. Indoleglycerol phosphate <=> L-Tryptophan. L-Serine + Indoleglycerol phosphate <=> L-Tryptophan + D-Glyceraldehyde 3-phosphate + H2O (R02722, EC 4.2.1.20). Catalysed by tryptophan synthase alpha chain: trpA (DR92_350); tryptophan synthase beta chain: trpB (DR92_348).

[Phenylalanine biosynthesis, chorismate => phenylpyruvate => phenylalanine (module M00024, partly present)]
1. Chorismate <=> Prephenate (R01715, EC 5.4.99.5). Catalysed by chorismate mutase: DR92_628.
2. Prephenate => Phenylpyruvate. Prephenate <=> Phenylpyruvate + H2O + CO2 (R01373, EC 4.2.1.51). Catalysed by prephenate dehydratase: DR92_231.
3. Phenylpyruvate <=> L-Phenylalanine. L-Phenylalanine + 2-Oxoglutarate <=> Phenylpyruvate + L-Glutamate (R00694, EC 2.6.1.1, 2.6.1.9). Catalysed by aspartate aminotransferase: DR92_1156, DR92_4230; histidinol-phosphate aminotransferase: hisC (DR92_535), hisC (DR92_2912), DR92_2127.

[Tyrosine biosynthesis, chorismate => HPP => tyrosine (module M00025, partly present)]
1. Chorismate <=> Prephenate. Reaction R01715 (DR92_628), as in step 1 of module M00024.
2. Prephenate <=> 3-(4-Hydroxyphenyl)pyruvate. Prephenate + NAD+ <=> 3-(4-Hydroxyphenyl)pyruvate + CO2 + NADH + H+ (R01728, EC 1.3.1.12). Catalysed by cyclohexadieny/prephenate dehydrogenase: DR92_534; prephenate dehydrogenase: DR92_4314.
3. 3-(4-Hydroxyphenyl)pyruvate <=> L-Tyrosine. L-Tyrosine + 2-Oxoglutarate <=> 3-(4-Hydroxyphenyl)pyruvate + L-Glutamate (R00734, EC 2.6.1.1, 2.6.1.9). Catalysed by aspartate aminotransferase: DR92_1156, DR92_4230; histidinol-phosphate aminotransferase: hisC, DR92_2127.

[Further reactions]
- L-Arogenate => L-Tyrosine. L-Arogenate + NAD+ <=> L-Tyrosine + CO2 + NADH + H+ (R00732, EC 1.3.1.43). Catalysed by cyclohexadieny/prephenate dehydrogenase: DR92_534.
- L-Arogenate => L-Phenylalanine. L-Arogenate <=> L-Phenylalanine + H2O + CO2 (R00691, EC 4.2.1.51). Catalysed by prephenate dehydratase: DR92_231.
- 3-Dehydroshikimate => 3,4-Dihydroxybenzoate. 3-Dehydroshikimate <=> 3,4-Dihydroxybenzoate + H2O (R01627, EC 4.2.1.118). Catalysed by 3-dehydroshikimate dehydratase: DR92_3817.
- Shikimate <=> 3-Dehydroshikimate. Shikimate + NAD+ <=> 3-Dehydroshikimate + NADH + H+ (R06847, EC 1.1.1.24). Catalysed by quinate/shikimate dehydrogenase (NAD+): DR92_3819.
- Indoleglycerol phosphate <=> Indole. Indoleglycerol phosphate <=> Indole + D-Glyceraldehyde 3-phosphate (R02340, EC 4.2.1.20). Catalysed by tryptophan synthase alpha chain: trpA; tryptophan synthase beta chain: trpB.
- Indole => L-Tryptophan. L-Serine + Indole <=> L-Tryptophan + H2O (R00674, EC 4.2.1.20). Catalysed by tryptophan synthase alpha chain: trpA; tryptophan synthase beta chain: trpB.
- Quinate <=> 3-Dehydroquinate. Quinate + NAD+ <=> 3-Dehydroquinate + NADH + H+ (R01872, EC 1.1.1.24). Catalysed by quinate/shikimate dehydrogenase (NAD+): DR92_3819.

[Compounds on the reference map, across all species]
Phosphoenolpyruvate; L-Tryptophan; L-Phenylalanine; L-Tyrosine; Anthranilate; 5-Phospho-alpha-D-ribose 1-diphosphate; Phenylpyruvate; 3,4-Dihydroxybenzoate; Chorismate; Prephenate; D-Erythrose 4-phosphate; Quinate; D-Fructose 1,6-bisphosphate; L-Aspartate 4-semialdehyde; Indole; Shikimate; 3-Hydroxybenzoate; L-Arogenate; 3-Dehydroquinate; D-Fructose 1-phosphate; 3-(4-Hydroxyphenyl)pyruvate; 5-O-(1-Carboxyvinyl)-3-phosphoshikimate; 1-(2-Carboxyphenylamino)-1-deoxy-D-ribulose 5-phosphate; 3-Dehydroshikimate; Shikimate 3-phosphate; Indoleglycerol phosphate; N-(5-Phospho-D-ribosyl)anthranilate; 2-Dehydro-3-deoxy-D-arabino-heptonate 7-phosphate; 6-Deoxy-5-ketofructose 1-phosphate; 2-Amino-3,7-dideoxy-D-threo-hept-6-ulosonic acid; L-Homophenylalanine; 2-Oxo-4-phenylbutyric acid; 2-Benzylmalic acid; 3-Benzylmalic acid; (4R,5R)-4,5-Dihydroxycyclohexa-1(6),2-diene-1-carboxylate

[Modules complete in this genome]
- Shikimate pathway, phosphoenolpyruvate + erythrose-4P => chorismate (M00022)
- Tryptophan biosynthesis, chorismate => tryptophan (M00023)

[Related pathways]
- Glycolysis / Gluconeogenesis; Pentose phosphate pathway; Ubiquinone and other terpenoid-quinone biosynthesis; Tyrosine metabolism; Phenylalanine metabolism; Benzoate degradation; Tryptophan metabolism; Carbon fixation by Calvin cycle; Folate biosynthesis
